# Redox homeostasis > controlled reactive oxygen generation > NADPH-oxidase (Rboh)

Organism: Triticum aestivum
Source: MapMan bin assignment (PLAZA 5.0)

Genes assigned to this bin (44):
- LOC123059177 (respiratory burst oxidase homolog protein B-like)
- LOC123059516 (putative respiratory burst oxidase homolog protein H)
- LOC123061049 (respiratory burst oxidase homolog protein B)
- LOC123062513 (putative respiratory burst oxidase homolog protein H)
- LOC123063827 (respiratory burst oxidase homolog protein A)
- LOC123069640 (respiratory burst oxidase homolog protein B)
- LOC123070685 (respiratory burst oxidase homolog protein A)
- LOC123071323 (putative respiratory burst oxidase homolog protein H)
- LOC123078123 (respiratory burst oxidase homolog protein B)
- LOC123079098 (respiratory burst oxidase homolog protein A)
- LOC123079664 (putative respiratory burst oxidase homolog protein H)
- LOC123093616 (respiratory burst oxidase homolog protein B-like)
- LOC123093618 (respiratory burst oxidase homolog protein B)
- LOC123093629 (respiratory burst oxidase homolog protein B-like)
- LOC123093844 (respiratory burst oxidase homolog protein B)
- LOC123098889 (respiratory burst oxidase homolog protein B)
- LOC123099069 (respiratory burst oxidase homolog protein B)
- LOC123102624 (respiratory burst oxidase homolog protein B)
- LOC123103769 (respiratory burst oxidase homolog protein E)
- LOC123104411 (respiratory burst oxidase homolog protein B)
- LOC123105821 (respiratory burst oxidase homolog protein B)
- LOC123106022 (respiratory burst oxidase homolog protein B)
- LOC123110808 (respiratory burst oxidase homolog protein B)
- LOC123111988 (respiratory burst oxidase homolog protein E)
- LOC123112683 (respiratory burst oxidase homolog protein B)
- LOC123121555 (respiratory burst oxidase homolog protein E)
- LOC123122177 (respiratory burst oxidase homolog protein B-like)
- LOC123124462 (respiratory burst oxidase homolog protein B)
- LOC123127279 (respiratory burst oxidase homolog protein E)
- LOC123136134 (respiratory burst oxidase homolog protein B)
- LOC123136467 (putative respiratory burst oxidase homolog protein H)
- LOC123136869 (respiratory burst oxidase homolog protein E)
- LOC123141261 (respiratory burst oxidase homolog protein A)
- LOC123144322 (respiratory burst oxidase homolog protein E)
- LOC123170476 (respiratory burst oxidase homolog protein B)
- LOC123170485 (respiratory burst oxidase homolog protein B-like)
- LOC123180104 (respiratory burst oxidase homolog protein C-like)
- LOC123182262 (respiratory burst oxidase homolog protein F)
- LOC123182273 (respiratory burst oxidase homolog protein C)
- LOC123182306 (putative respiratory burst oxidase homolog protein H)
- LOC123182710 (respiratory burst oxidase homolog protein A)
- LOC543151 (respiratory burst oxidase homolog protein A)
- TraesCS1A03G0718100
- TraesCS1B03G0818700

Identifier: 10.1.1
Parent bin: Redox homeostasis > controlled reactive oxygen generation
